Organism: Corynebacterium epidermidicanis. Proteins placed by automatic annotation (unreviewed entries).

Other members. Genes: efp (CEPID_06930, A0A0G3GQ12)

Pathway: polypeptide chain elongation (protein biosynthesis) in Corynebacterium epidermidicanis.
